Pathway: Inositol phosphate metabolism - Flavobacterium adiutor
KEGG pathway fadi00562
Organism: Flavobacterium adiutor (Prokaryotes > Bacteria > Bacteroidota > Flavobacterium)
Projected from a reference pathway through KEGG orthologs, so not all of it need apply to this organism.
Only part of this genome's gene assignments is listed here.
Class: Metabolism > Carbohydrate metabolism

## Reactions
Glycerone phosphate => D-Glyceraldehyde 3-phosphate. D-Glyceraldehyde 3-phosphate <=> Glycerone phosphate (R01015, EC 5.3.1.1). Catalysed by triosephosphate isomerase (TIM): tpiA (ACNC7R_13785).
